Organism: Bradyrhizobium lablabi. Proteins placed by automatic annotation (unreviewed entries).

Member: pyrroloquinoline-quinone synthase (EC 1.3.3.11). Genes: pqqC (CQ14_28030, A0A0R3MMU5), pqqC (SAMN05444159_2366, A0A1M6PJY4)
  6-(2-amino-2-carboxyethyl)-7,8-dioxo-1,2,3,4,7,8-hexahydroquinoline-2,4-dicarboxylate + 3 O2 = pyrroloquinoline quinone + 2 H2O2 + 2 H2O + H(+) [RHEA:10692]
Member: PqqA peptide cyclase (EC 1.21.98.4). Genes: pqqE (CQ14_28040, A0A0R3MGC0), pqqE (SAMN05444159_2368, A0A1M6PK99)
  [PQQ precursor protein] + S-adenosyl-L-methionine = E-Y cross-linked-[PQQ precursor protein] + 5'-deoxyadenosine + L-methionine + H(+) [RHEA:56836]
Other members. Genes: pqqA (CQ14_28020, A0A0R3MG05), pqqB (CQ14_28025, A0A0R3MG44), pqqD (CQ14_28035, A0A0R3MGL1), pqqB (SAMN05444159_2365, A0A1M6PJY0), pqqD (SAMN05444159_2367, A0A1M6PJZ4)

Pathway: pyrroloquinoline quinone biosynthesis (cofactor biosynthesis) in Bradyrhizobium lablabi.
